# Cell division > endoreduplication > somatic DNA topoisomerase VI complex > subunit TOP6B

Organism: Oryza sativa Japonica Group
Source: MapMan bin assignment (MapMan store resource 541)

Genes assigned to this bin (1):
- TOP6B (DNA topoisomerase 6 subunit B-like)

Identifier: 13.9.1.2
Parent bin: Cell division > endoreduplication > somatic DNA topoisomerase VI complex
